1-deoxy-D-xylulose 5-phosphate biosynthesis in Thiohalomonas denitrificans

Class: Metabolic intermediate biosynthesis. Proteins placed by automatic annotation (unreviewed entries).

Sub-pathway: 1-deoxy-D-xylulose 5-phosphate from D-glyceraldehyde 3-phosphate and pyruvate
Step 1 of 1: 1-deoxy-D-xylulose-5-phosphate synthase (EC 2.2.1.7). Genes: dxs (SAMN03097708_01073, A0A1G5Q080)
  D-glyceraldehyde 3-phosphate + pyruvate + H(+) = 1-deoxy-D-xylulose 5-phosphate + CO2 [RHEA:12605]
